Organism: Arabidopsis thaliana
Source: PlantRegMap
Method: promoter motif matches that lie in conserved elements or pass the FunTFBS conservation filter

Targets with a functional binding site (FunTFBS) (81):
2A6 AHP5 AT1G05205 AT1G05210 AT1G07473 AT1G07476 AT1G11925 AT1G23560 AT1G26650 AT1G30780 AT1G45229 AT1G69450 AT1G70810 AT1G80450 AT2G01990 AT2G17760 AT2G18010 AT2G21160 AT2G32380 AT2G35250 AT2G47200 AT2G47210 AT3G03000 AT3G13335 AT3G22845
AT3G27110 AT3G48570 AT3G61300 AT3G62120 AT4G04315 AT4G20000 AT4G20930 AT4G23460 AT4G23470 AT4G23740 AT4G36105 AT5G07040 AT5G22450 AT5G23340 AT5G24040 AT5G25550 AT5G42440 AT5G44090 AT5G44400 AT5G54850 AT5G54855 AT5G62420 AT5G66270 AT5G66530 CAM2
CAM3 CKB3 CRK29 DGD2 EMB2766 EMB3137 ERO1 EXO70C1 FBW2 GER1 GMD1 GSO1 HDG7 HSL1 IDL1 LDOX MYB3R-3 PA200 PP2C5 PSY1R PYD2 RHS19 RIN4 RLP36 SAP10
SCPL15 SLAH4 UGT84A4 UPS1 VSR5 WAVH2

Targets with a motif in a conserved element (170):
3BETAHSD/D1, AGO7, AMY2, AT1G03370, AT1G07520, AT1G08310, AT1G12990, AT1G14260, AT1G17450, AT1G20040, AT1G23710, AT1G25390, AT1G26200, AT1G48640, AT1G52200, AT1G53710, AT1G59570, AT1G59910, AT1G62590, AT1G71530, AT1G72120, AT1G74440, AT1G74780, AT1G76120, AT1G76970,
AT1G77765, AT1G78530, AT1G80130, AT1G80510, AT2G02960, AT2G06960, AT2G13665, AT2G15670, AT2G15780, AT2G21230, AT2G23450, AT2G28770, AT2G33390, AT2G35640, AT2G39860, AT3G01820, AT3G01830, AT3G01920, AT3G02832, AT3G02840, AT3G03610, AT3G09430, AT3G12590, AT3G15518, AT3G21351,
AT3G22410, AT3G23175, AT3G28480, AT3G28670, AT3G29430, AT3G46340, AT3G47000, AT3G49130, AT3G49400, AT3G49410, AT3G51360, AT3G62220, AT4G02250, AT4G03260, AT4G08850, AT4G16710, AT4G20770, AT4G24090, AT4G32870, AT4G33590, AT4G38820, AT4G40011, AT5G01700, AT5G05330, AT5G07360,
AT5G11090, AT5G11970, AT5G18210, AT5G25920, AT5G28660, AT5G39020, AT5G47740, AT5G49680, AT5G50630, AT5G52140, AT5G53030, AT5G53050, AT5G55131, AT5G57230, AT5G58720, AT5G59990, AT5G62150, AT5G67010, ATB' GAMMA, ATFP8, ATSYTF, BLH11, BSL1, CERK1, CHX16,
CK1, CNX5, CRK26, CYCD3;3, CYP59, CYP705A27, CYP705A6, CYP721A1, DAF1, DAN1, DUR, ELF4-L4, ENGase85A, ENT1, ERF4, ERF8, EXO70C2, FH4, FH8, FRU, GLP5, HYD1, IPK2a, IPP2, LHT7,
MED6, MEE16, MEK1, MIR780, MKK2, MPK2, MSI1, NAC032, NAC102, NAK, NHO1, NHX4, NiaP, NPR4, NSL1, ORP1A, OXS3, P4H5, PCB2, PDE337, PLDGAMMA1, PLDGAMMA3, PROT2, PSD2, PUB17,
QSOX1, RAV2, RBK2, RBL7, RGF1, RLP2, RLP52, RPS2, RRA1, SKS6, SPPL4, SUT2, TO1, TT12, U2.5, UXS6, VIK, VSR6, WRKY53, ZIP8

Regulon: WRKY20 targets
Transcription factor gene: AT4G26640
Family: WRKY
Product: WRKY family transcription factor family protein
